Purine metabolism in Flavobacterium noncentrifugens CGMCC 1 10076
Subsystem of EMBL GEMs Flavobacterium noncentrifugens CGMCC 1 10076, a genome-scale metabolic model of Flavobacterium noncentrifugens CGMCC 1 10076. It holds 3 reactions and 2 genes.
The model file names no subsystems; reactions are grouped by the subsystem or pathway that their identifiers have in BiGG, VMH, KEGG or MetaCyc, so a group may be only a fragment of its pathway.

1. Allantoin transport in via proton symport
   Allantoin [extracellular space] + H+ [extracellular space] ⇌ Allantoin [cytosol] + H+ [cytosol]

2. Deoxyadenosine kinase, EC 2.7.1.76
   ATP + Deoxyadenosine → ADP + DAMP + H+  (cytosol)
   Genes: WP_091397598.1

3. Deoxyguanosine kinase, EC 2.7.1.113, 2.7.1.145, 2.7.1.74
   ATP + Deoxyguanosine → ADP + DGMP + H+  (cytosol)
   Genes: WP_091391494.1

Genes: WP_091397598.1, WP_091391494.1